One subsystem of EMBL GEMs Entomoplasma luminosum ATCC 49195, a genome-scale metabolic model of Entomoplasma luminosum ATCC 49195: 5 reactions.
The model file names no subsystems; reactions are grouped by the subsystem or pathway that their identifiers have in BiGG, VMH, KEGG or MetaCyc, so a group may be only a fragment of its pathway.

- 3 H+ + Malonyl-[acyl-carrier protein] + Myristoyl-ACP (n-C14:0ACP) + 2 NADPH -> Acyl carrier protein + CO2 + H2O + 2 NADP+ + Palmitoyl-ACP (n-C16:0ACP) in the cytosol. Fatty acid biosynthesis (n-C16:0), no gene assigned.
- 3 H+ + Malonyl-[acyl-carrier protein] + 2 NADPH + Palmitoyl-ACP (n-C16:0ACP) -> Acyl carrier protein + CO2 + H2O + 2 NADP+ + Octadecanoyl-ACP (n-C18:0ACP) in the cytosol. Fatty acid biosynthesis (n-C18:0), no gene assigned.
- 3 H+ + Malonyl-[acyl-carrier protein] + 2 NADPH + Octadecanoyl-ACP (n-C18:0ACP) -> Acyl carrier protein + CO2 + H2O + 2 NADP+ + Eicosanoyl-ACP (n-C20:0) in the cytosol. Fatty acid biosynthesis (n-C20:0), no gene assigned.
- 2 H+ + Malonyl-[acyl-carrier protein] + NADPH + Palmitoyl-ACP (n-C16:0ACP) -> Acyl carrier protein + CO2 + H2O + NADP+ + Cis-octadec-11-enoyl-[acyl-carrier protein] (n-C18:1) in the cytosol. Fatty acid biosynthesis (n-C18:1), no gene assigned.
- 2 H+ + Malonyl-[acyl-carrier protein] + Myristoyl-ACP (n-C14:0ACP) + NADPH -> Acyl carrier protein + CO2 + H2O + Cis-hexadec-9-enoyl-[acyl-carrier protein] (n-C16:1) + NADP+ in the cytosol. Fatty acid biosynthesis (n-C16:1), no gene assigned.

Subsystem: Fatty acid synthesis